Pyridoxal 5'-phosphate salvage in Yamadazyma tenuis ATCC 10573

Class: Cofactor metabolism. Proteins placed by automatic annotation (unreviewed entries).

Other members. Genes: CANTEDRAFT_99913 (G3BEC0)
